(S)-3-hydroxy-3-methylglutaryl-CoA degradation in Teladorsagia circumcincta

Class: Metabolic intermediate metabolism. Proteins placed by automatic annotation (unreviewed entries).

Sub-pathway: acetoacetate from (S)-3-hydroxy-3-methylglutaryl-CoA
Step 1 of 1: hydroxymethylglutaryl-CoA lyase (EC 4.1.3.4). Genes: TELCIR_09709 (A0A2G9UE43)
  (3S)-3-hydroxy-3-methylglutaryl-CoA = acetoacetate + acetyl-CoA [RHEA:24404]
